# Nitrogen metabolism - Schaalia meyeri
KEGG pathway amy00910
Organism: Schaalia meyeri (Prokaryotes > Bacteria > Actinomycetota > Schaalia)
Genes are placed on KEGG's reference pathway by orthology. The organism may not use every step.
Class: Metabolism > Energy metabolism

The biological process of the nitrogen cycle is a complex interplay among different microorganisms catalyzing different reactions, where nitrogen is found in various oxidation states ranging from +5 in nitrate to -3 in ammonia. The core nitrogen cycle involves four reduction pathways and two oxidation pathways. Nitrogen fixation is the process of reducing atmospheric molecular nitrogen to ammonia, a biologically useful reduced form incorporated into amino acids and other vital compounds. The ability of fixing atmospheric nitrogen by the nitrogenase enzyme complex is present in restricted prokaryotes (diazotrophs). The other reduction pathways are assimilatory nitrate reduction and dissimilatory nitrate reduction both for conversion to ammonia, and denitrification. Denitrification is a respiration in which nitrate or nitrite is reduced as a terminal electron acceptor under low oxygen or anoxic conditions, producing gaseous nitrogen compounds (N2, NO and N2O) to the atmosphere. The two oxidation pathways are nitrification and anaerobic ammonium oxidation (anammox). Nitrification is the oxidation of ammonia (NH3) with oxygen into nitrite followed by the oxidation of nitrite into nitrate. The first step is performed by ammonia-oxidizing microorganisms (e.g., Nitrosomonas and Nitrosococcus) and the second step by nitrite-oxidizing microorganisms (e.g., Nitrobacter). Anammox is a biochemical process of oxidizing ammonium (NH4+) into dinitrogen gas (N2) using nitrite as an electron acceptor. It occurs in the anammoxosome, a membrane bound compartment inside the cytoplasm, of anammox bacteria (e.g., Planctomycetes).

## Reactions
* Carbamoyl phosphate => Carbamate. ATP + Carbamate <=> ADP + Carbamoyl phosphate (R01395, EC 2.7.2.2). Catalysed by carbamate kinase: ADJ76_04395.
* Ammonia => L-Glutamine. ATP + L-Glutamate + Ammonia <=> ADP + Orthophosphate + L-Glutamine (R00253, EC 6.3.1.2). Catalysed by glutamine synthetase: ADJ76_01245, ADJ76_02690, ADJ76_02965.
* L-Glutamate <=> Ammonia. L-Glutamate + NADP+ + H2O <=> 2-Oxoglutarate + Ammonia + NADPH + H+ (R00248, EC 1.4.1.4). Catalysed by glutamate dehydrogenase (NADP+): ADJ76_01430.
